A KEGG organism pathway
Organism: Glaciecola sp. 4H-3-7+YE-5 (Prokaryotes > Bacteria > other Gammaproteobacteria > Glaciecola)
Projected from a reference pathway through KEGG orthologs, so not all of it need apply to this organism.

Reaction sequence 1 (genes listed for only part of it):
1) Acetyl-CoA => Pyruvate. Reaction R01196 or R10866. No gene is listed for this step.
2) Pyruvate => Phosphoenolpyruvate. ATP + Pyruvate + H2O <=> AMP + Phosphoenolpyruvate + Orthophosphate (R00199, EC 2.7.9.2). Catalysed by pyruvate, water dikinase: Glaag_1699.
3) Phosphoenolpyruvate => Oxaloacetate. Orthophosphate + Oxaloacetate <=> H2O + Phosphoenolpyruvate + CO2 (R00345, EC 4.1.1.31). Catalysed by phosphoenolpyruvate carboxylase: Glaag_0678.
4) Oxaloacetate => (S)-Malate. (S)-Malate + NAD+ <=> Oxaloacetate + NADH + H+ (R00342, EC 1.1.1.37). Catalysed by malate dehydrogenase: Glaag_0615.
5) (S)-Malate <=> Fumarate. (S)-Malate <=> Fumarate + H2O (R01082, EC 4.2.1.2). Catalysed by fumarate hydratase, class I: Glaag_2704; fumarate hydratase, class II: Glaag_2211.
6) Fumarate <=> Succinate. Quinone + Succinate <=> Hydroquinone + Fumarate (R02164, EC 1.3.5.1). Catalysed by succinate dehydrogenase flavoprotein subunit: Glaag_1780; succinate dehydrogenase iron-sulfur subunit: Glaag_1781; succinate dehydrogenase cytochrome b subunit: Glaag_1778; succinate dehydrogenase membrane anchor subunit: Glaag_1779.
7) Succinate => Succinyl-CoA. ATP + Succinate + CoA <=> ADP + Orthophosphate + Succinyl-CoA (R00405, EC 6.2.1.5). Catalysed by succinyl-CoA synthetase alpha subunit: Glaag_1785; succinyl-CoA synthetase beta subunit: Glaag_1784.
8) Succinyl-CoA => 2-Oxoglutarate. Reaction R01197. No gene is listed for this step.
9) 2-Oxoglutarate => Isocitrate. Isocitrate + NADP+ <=> 2-Oxoglutarate + CO2 + NADPH + H+ (R00267, EC 1.1.1.42). Catalysed by isocitrate dehydrogenase: Glaag_1989.
10) Isocitrate => cis-Aconitate. Isocitrate <=> cis-Aconitate + H2O (R01900, EC 4.2.1.3). Catalysed by aconitate hydratase: Glaag_3116; aconitate hydratase 2 / 2-methylisocitrate dehydratase: Glaag_0925.
11) cis-Aconitate => Citrate. Citrate <=> cis-Aconitate + H2O (R01325, EC 4.2.1.3). Catalysed by aconitate hydratase: Glaag_3116; aconitate hydratase 2 / 2-methylisocitrate dehydratase: Glaag_0925.
12) Citrate => (3S)-Citryl-CoA. Reaction R01322. No gene is listed for this step.
13) (3S)-Citryl-CoA => Oxaloacetate + Acetyl-CoA. Reaction R00354. No gene is listed for this step.

Further reactions:
  Acetyl-CoA => Malonyl-CoA. ATP + Acetyl-CoA + HCO3- <=> ADP + Orthophosphate + Malonyl-CoA (R00742, EC 6.4.1.2). Catalysed by acetyl-CoA carboxylase, biotin carboxylase subunit: Glaag_0096; acetyl-CoA carboxylase carboxyl transferase subunit alpha: Glaag_3138; acetyl-CoA carboxylase carboxyl transferase subunit beta: Glaag_2724; acetyl-CoA carboxylase biotin carboxyl carrier protein: Glaag_0095.
  Acetoacetyl-CoA => Acetyl-CoA. 2 Acetyl-CoA <=> CoA + Acetoacetyl-CoA (R00238, EC 2.3.1.9). Catalysed by acetyl-CoA C-acetyltransferase: Glaag_1403.
  10-Formyltetrahydrofolate => 5,10-Methenyltetrahydrofolate. 5,10-Methenyltetrahydrofolate + H2O <=> 10-Formyltetrahydrofolate + H+ (R01655, EC 3.5.4.9). Catalysed by methylenetetrahydrofolate dehydrogenase (NADP+) / methenyltetrahydrofolate cyclohydrolase: Glaag_1193.
  5,10-Methenyltetrahydrofolate => 5,10-Methylenetetrahydrofolate. 5,10-Methylenetetrahydrofolate + NADP+ <=> 5,10-Methenyltetrahydrofolate + NADPH (R01220, EC 1.5.1.5). Catalysed by methylenetetrahydrofolate dehydrogenase (NADP+) / methenyltetrahydrofolate cyclohydrolase: Glaag_1193.
  5,10-Methylenetetrahydrofolate => 5-Methyltetrahydrofolate. 5-Methyltetrahydrofolate + NAD+ <=> 5,10-Methylenetetrahydrofolate + NADH + H+ (R07168, EC 1.5.1.54). Catalysed by methylenetetrahydrofolate reductase (NADH): Glaag_0336.
  Acetate => Acetyl-CoA. ATP + Acetate + CoA <=> AMP + Diphosphate + Acetyl-CoA (R00235, EC 6.2.1.1). Catalysed by acetyl-CoA synthetase: Glaag_0597.

Name of this pathway: Carbon fixation pathways in prokaryotes - Glaciecola sp. 4H-3-7+YE-5
KEGG pathway gag00720
Class: Metabolism > Energy metabolism
